Organism: Thermococcus aciditolerans. Proteins placed by automatic annotation (unreviewed entries).

Other members. Genes: FPV09_09420 (A0A5C0SQY1)

Pathway: coenzyme F420 biosynthesis (cofactor biosynthesis) in Thermococcus aciditolerans.
